Phosphonate and phosphinate metabolism - Prescottella equi
KEGG pathway req00440
Organism: Prescottella equi (Prokaryotes > Bacteria > Actinomycetota > Prescottella)
Genes are placed on KEGG's reference pathway by orthology. The organism may not use every step.
Class: Metabolism > Metabolism of other amino acids

[Reactions]
* N-Monomethyl-2-aminoethylphosphonate => Phosphonoacetaldehyde. N-Monomethyl-2-aminoethylphosphonate + Oxygen + H2O <=> Phosphonoacetaldehyde + Methylamine + Hydrogen peroxide (R13384, EC 1.5.3.27). Catalysed by 2-(methylaminoethyl)phosphonate oxidase: REQ_18530.
* 2-Aminoethylphosphonate => Phosphonoacetaldehyde. 2-Aminoethylphosphonate + Oxygen + H2O <=> Phosphonoacetaldehyde + Ammonia + Hydrogen peroxide (R13389, EC 1.5.3.27). Catalysed by 2-(methylaminoethyl)phosphonate oxidase: REQ_18530.
